Glyoxylate cycle in Oceanomicrobium pacificus

Class: Carbohydrate metabolism. Proteins placed by automatic annotation (unreviewed entries).

Sub-pathway: (S)-malate from isocitrate
Step 2 of 2: malate synthase (EC 2.3.3.9). Genes: glcB (GSH16_08325, A0A6B0TW36)
  glyoxylate + acetyl-CoA + H2O = (S)-malate + CoA + H(+) [RHEA:18181]
